Nucleotide interconversion in Bacillus nealsonii AAU1
Subsystem of AGORA2 Bacillus nealsonii AAU1, a genome-scale metabolic model of Bacillus nealsonii AAU1, version 2.01. It holds 76 reactions and 47 genes.

- 2,3-cyclic UMP(1-) + H2O -> 3-UMP(2-) + H+ in the cytosol. 2,3-Cyclic UMP 3-nucleotidohydrolase (EC 3.1.4.16), encoded by g.31084.CDS.784 or g.31084.CDS.3866.
- 2,3-Cyclic CMP + H2O -> 3-cmp + H+ in the cytosol. 2,3-Cyclic CMP 3-nucleotidohydrolase (EC 3.1.4.16), encoded by g.31084.CDS.784 or g.31084.CDS.3866.
- 2,3-Cyclic AMP + H2O -> 3-AMP(2-) + H+ in the cytosol. 2,3-Cyclic AMP 3-nucleotidohydrolase (EC 3.1.4.16), encoded by g.31084.CDS.784 or g.31084.CDS.3866.
- 2,3-Cyclic GMP + H2O -> 3-GMP + H+ in the cytosol. 2,3-Cyclic GMP 3-nucleotidohydrolase (EC 3.1.4.16), encoded by g.31084.CDS.3866 or g.31084.CDS.784.
- ATP + Deoxycytidine <-> ADP + dCMP + H+ in the cytosol. deoxycytidine kinase (EC 2.7.1.74), no gene assigned.
- ATP + dCMP <-> ADP + dCDP in the cytosol. Cytidylate Kinase (dCMP) (EC 2.7.4.13, 2.7.4.14, 2.7.4.25), encoded by g.31084.CDS.2685.
- AMP + dCTP <-> ADP + dCDP in the cytosol. adenylate kinase (dCTP), encoded by 1202533.3.4194_17.peg.
- ATP + dCDP <-> ADP + dCTP in the cytosol. Nucleoside-Diphosphate Kinase (ATP:dCDP) (EC 2.7.4.6), encoded by g.31084.CDS.2213.
- AMP + ATP <-> 2 ADP in the cytosol. Adenylate Kinase (EC 2.7.4.3), encoded by 1202533.3.4194_17.peg.
- AMP + GTP <-> ADP + GDP in the cytosol. Adentylate Kinase (GTP) (EC 2.7.4.10, 2.7.4.4), encoded by 1202533.3.4194_17.peg.
- ATP -> 3,5-cyclic AMP(1-) + Diphosphate in the cytosol. Adenylate Cyclase (EC 4.6.1.1), encoded by g.31084.CDS.3584 or g.31084.CDS.3584.
- ADPribose + H2O -> AMP + 2 H+ + alpha-D-Ribose 5-phosphate in the cytosol. ADPribose Diphosphatase (EC 3.6.1.13), encoded by g.31084.CDS.2282.
- H2O + adenosine 3,5-bismonophosphate(4-) -> AMP + phosphate in the cytosol. 3, 5-Bisphosphate Nucleotidase (EC 3.1.3.7, 3.1.3.97), no gene assigned.
- ATP + Cytidine -> ADP + CMP + H+ in the cytosol. ATPcytidine 5-Phosphotransferase (EC 2.7.1.213, 2.7.1.48), encoded by g.31084.CDS.2194.
- Cytidine + GTP -> CMP + GDP + H+ in the cytosol. cytidine kinase (GTP) (EC 2.7.1.213, 2.7.1.48), encoded by g.31084.CDS.2194.
- ATP + CMP <-> ADP + CDP in the cytosol. Cytidylate Kinase (CMP) (EC 2.7.4.14, 2.7.4.25), encoded by g.31084.CDS.2685.
- AMP + CTP <-> ADP + CDP in the cytosol. adenylate kinase (CTP), encoded by 1202533.3.4194_17.peg.
- ATP + CDP <-> ADP + CTP in the cytosol. Nucleoside-Diphosphate Kinase (ATP:CDP) (EC 2.7.4.6), encoded by g.31084.CDS.2213.
- CTP + Reduced thioredoxin -> dCTP + H2O + Oxidized thioredoxin in the cytosol. ribonucleoside-triphosphate reductase (CTP) (EC 1.17.4.2), encoded by g.31084.CDS.3749.
- CDP + Reduced thioredoxin -> dCDP + H2O + Oxidized thioredoxin in the cytosol. Ribonucleoside-Diphosphate Reductase (CDP) (EC 1.17.4.1), encoded by g.31084.CDS.2881 and g.31084.CDS.2453 and g.31084.CDS.2081.
- ATP + Deoxyuridine -> ADP + dUMP + H+ in the cytosol. Deoxyuridine Kinase (ATP:Deoxyuridine) (EC 2.7.1.145, 2.7.1.21), encoded by g.31084.CDS.1365.
- dUMP + 5,10-Methylenetetrahydrofolate -> 7,8-Dihydrofolate + dTMP in the cytosol. Thymidylate Synthase (EC 2.1.1.45), encoded by 1202533.3.2602_20.peg.
- ATP + dTMP -> ADP + dTDP in the cytosol. DTMP Kinase (EC 2.7.4.12, 2.7.4.13, 2.7.4.9), encoded by g.31084.CDS.4075.
- AMP + dTTP <-> ADP + dTDP in the cytosol. adenylate kinase (dTTP), encoded by 1202533.3.4194_17.peg.
- ATP + dTDP <-> ADP + dTTP in the cytosol. Nucleoside-Diphosphate Kinase (ATP:dTDP) (EC 2.7.4.6), encoded by g.31084.CDS.2213.
- ATP + dUMP <-> ADP + dUDP in the cytosol. ATP:dUMP Phosphotransferase (EC 3.2.1.18), encoded by g.31084.CDS.212 or g.31084.CDS.480.
- AMP + dUTP <-> ADP + dUDP in the cytosol. adenylate kinase (dUTP), encoded by 1202533.3.4194_17.peg.
- ATP + dUDP <-> ADP + dUTP in the cytosol. Nucleoside-Diphosphate Kinase (ATP:dUDP) (EC 2.7.4.6), encoded by g.31084.CDS.2213.
- Deoxyuridine + phosphate <-> 2-Deoxy-D-ribose 1-phosphate + uracil in the cytosol. Deoxyuridine Phosphorylase (EC 2.4.2.1, 2.4.2.2, 2.4.2.3, 2.4.2.4), encoded by (g.31084.CDS.305 or g.31084.CDS.3128 or g.31084.CDS.2944) or g.31084.CDS.2826.
- H2O + Inosine -> Hypoxanthine + D-ribose in the cytosol. Inosine hydrolase (EC 3.2.2.8), encoded by g.31084.CDS.1333 or g.31084.CDS.3725.
- H2O + Hypoxanthine + NAD+ -> H+ + NADH + Xanthine in the cytosol. hypoxanthine dehydrogenase (EC 1.17.1.4), encoded by (g.31084.CDS.4864 or g.31084.CDS.3172 or g.31084.CDS.3812) or g.31084.CDS.4956 or g.31084.CDS.4836.
- phosphate + xanthosine <-> alpha-D-Ribose 1-phosphate + Xanthine in the cytosol. Purine-Nucleoside Phosphorylase (Xanthosine) (EC 2.4.2.-, 2.4.2.1), encoded by g.31084.CDS.2944 or g.31084.CDS.3128 or g.31084.CDS.305.
- Adenosine + phosphate <-> Adenine + alpha-D-Ribose 1-phosphate in the cytosol. Purine-Nucleoside Phosphorylase (Adenosine) (EC 2.4.2.1), encoded by g.31084.CDS.3128 or g.31084.CDS.2944 or g.31084.CDS.305.
- Adenine + H2O + H+ -> Hypoxanthine + Ammonium in the cytosol. adenine deaminase (EC 3.5.4.2), encoded by g.31084.CDS.1953 or g.31084.CDS.1352 or g.31084.CDS.4619.
- ATP + GDP <-> ADP + GTP in the cytosol. Nucleoside-Diphosphate Kinase (ATP:GDP) (EC 2.7.4.6), encoded by g.31084.CDS.2213.
- ATP + UDP <-> ADP + UTP in the cytosol. Nucleoside-Diphosphate Kinase (ATP:UDP) (EC 2.7.4.6), encoded by 1202533.3.2496_16.peg.
- ATP + Ammonium + UTP -> ADP + CTP + 2 H+ + phosphate in the cytosol. CTP Synthase (NH3) (EC 6.3.4.2), encoded by g.31084.CDS.1967 or g.31084.CDS.2465.
- Cytidine + UTP -> CMP + H+ + UDP in the cytosol. UTPcytidine 5-phosphotransferase (EC 2.7.1.48), encoded by g.31084.CDS.2194.
- Reduced thioredoxin + UTP -> dUTP + H2O + Oxidized thioredoxin in the cytosol. ribonucleoside-triphosphate reductase (UTP) (EC 1.17.4.2), encoded by g.31084.CDS.3749.
- AMP + UTP <-> ADP + UDP in the cytosol. Uridine triphosphate:AMP phosphotransferase (EC 2.7.4.10), encoded by 1202533.3.4194_17.peg.
- AMP + H2O -> Adenosine + phosphate in the cytosol. 5-Nucleotidase (AMP) (EC 3.1.3.5), encoded by g.31084.CDS.2498.
- Adenosine + ATP -> ADP + AMP + H+ in the cytosol. Adenosine Kinase (EC 2.7.1.20, 2.7.1.74), encoded by g.31084.CDS.1710.
- ADP + Reduced thioredoxin -> dADP + H2O + Oxidized thioredoxin in the cytosol. Ribonucleoside-Diphosphate Reductase (ADP) (EC 1.17.4.1), encoded by g.31084.CDS.2081 and g.31084.CDS.2453 and g.31084.CDS.2881.
- AMP + dATP <-> ADP + dADP in the cytosol. adenylate kinase (dATP), encoded by 1202533.3.4194_17.peg.
- dATP + GMP <-> dADP + GDP in the cytosol. guanylate kinase (GMPdATP) (EC 2.7.4.8), encoded by g.31084.CDS.480.
- ATP + dADP <-> ADP + dATP in the cytosol. Nucleoside-Diphosphate Kinase (ATP:dADP) (EC 2.7.4.6), encoded by g.31084.CDS.2213.
- ATP + dAMP(2-) <-> ADP + dADP in the cytosol. ATP:AMP Phosphotransferase Ec:2.7.4.11, encoded by g.31084.CDS.4048.
- GDP + Reduced thioredoxin -> dGDP + H2O + Oxidized thioredoxin in the cytosol. Ribonucleoside-Diphosphate Reductase (GDP) (EC 1.17.4.1), encoded by g.31084.CDS.2881 and g.31084.CDS.2081 and g.31084.CDS.2453.
- AMP + dGTP <-> ADP + dGDP in the cytosol. adenylate kinase (dGTP), encoded by 1202533.3.4194_17.peg.
- ATP + dGMP <-> ADP + dGDP in the cytosol. Deoxyguanylate Kinase (dGMP:ATP) (EC 2.7.4.12, 2.7.4.13, 2.7.4.8), encoded by g.31084.CDS.480 or g.31084.CDS.480.
- ATP + dGDP <-> ADP + dGTP in the cytosol. Nucleoside-Diphosphate Kinase (ATP:dGDP) (EC 2.7.4.6), encoded by g.31084.CDS.2213.
- dGTP + H2O -> Deoxyguanosine + triphosphate(5-) in the cytosol. Nucleoside triphosphate tripolyhydrolase (EC 3.1.5.1), encoded by g.31084.CDS.1604.
- ATP + Deoxyguanosine -> ADP + dGMP + H+ in the cytosol. ATP:Deoxyguanosine 5-Phosphotransferase (EC 2.7.1.113), encoded by ((g.31084.CDS.5224 or g.31084.CDS.5059) and (g.31084.CDS.5224 or g.31084.CDS.5059)) or (g.31084.CDS.5224 or g.31084.CDS.5059).
- dGMP + H2O -> Deoxyguanosine + phosphate in the cytosol. 5-Nucleotidase (dGMP) (EC 3.1.3.5, 3.1.3.89), encoded by g.31084.CDS.2498.
- AMP + triphosphate(5-) <-> ADP + Diphosphate in the cytosol. adenylate kinase (Inorganic triphosphate) (EC 2.7.4.3), encoded by g.31084.CDS.4048.
- Reduced thioredoxin + UDP -> dUDP + H2O + Oxidized thioredoxin in the cytosol. Ribonucleoside-Diphosphate Reductase (UDP) (EC 1.17.4.1), encoded by g.31084.CDS.2453 and g.31084.CDS.2081 and g.31084.CDS.2881.
- ATP + Reduced thioredoxin -> dATP + H2O + Oxidized thioredoxin in the cytosol. ribonucleoside-triphosphate reductase (ATP) (EC 1.17.4.2), encoded by g.31084.CDS.3749.
- GTP + Reduced thioredoxin -> dGTP + H2O + Oxidized thioredoxin in the cytosol. ribonucleoside-triphosphate reductase (GTP) (EC 1.17.4.2), encoded by g.31084.CDS.3749.
- ATP + H+ + sulfate -> 5-adenylyl sulfate(2-) + Diphosphate in the cytosol. Sulfate Adenylyltransferase (EC 2.7.7.4), encoded by 1202533.3.5004_4.peg.
- 5-adenylyl sulfate(2-) + ATP -> ADP + H+ + Phosphoadenosine phosphosulfate in the cytosol. Adenylyl-Sulfate Kinase (EC 2.7.1.25), encoded by 1202533.3.673.peg.
- ATP + Thymidine -> ADP + dTMP + H+ in the cytosol. Thymidine Kinase (ATP:Thymidine) (EC 2.7.1.145, 2.7.1.21), encoded by g.31084.CDS.1365.
- ATP + UMP <-> ADP + UDP in the cytosol. UMP Kinase (EC 2.7.4.14, 2.7.4.22, 2.7.4.4), encoded by g.31084.CDS.212 or g.31084.CDS.4048 or g.31084.CDS.480.
- L-aspartate + GTP + IMP -> N6-(1,2-Dicarboxyethyl)-AMP + GDP + 2 H+ + phosphate in the cytosol. Adenylosuccinate Synthase (EC 6.3.4.4), encoded by 1202533.3.800.peg.
- Cytidine + ITP(3-) -> CMP + H+ + IDP(3-) in the cytosol. ITPcytidine 5-phosphotransferase (EC 2.7.4.14), encoded by g.31084.CDS.2685.
- ATP + IDP(3-) <-> ADP + ITP(3-) in the cytosol. Nucleoside-Diphosphate Kinase (ATP:IDP) (EC 2.7.4.6), encoded by g.31084.CDS.2213.
- ATP + 2-deoxyadenosine -> ADP + dAMP(2-) + H+ in the cytosol. Deoxyadenosine Kinase (EC 2.7.1.145, 2.7.1.74, 2.7.1.76), encoded by (g.31084.CDS.5224 or g.31084.CDS.5059) and (g.31084.CDS.5224 or g.31084.CDS.5059).
- dAMP(2-) + H2O -> 2-deoxyadenosine + phosphate in the cytosol. 5-Nucleotidase (dAMP) (EC 3.1.3.5, 3.1.3.89), encoded by g.31084.CDS.2498.
- ATP + GMP <-> ADP + GDP in the cytosol. Guanylate Kinase (GMP:ATP) (EC 2.7.4.8), encoded by g.31084.CDS.480 or g.31084.CDS.480.
- GMP + 2 H+ + NADPH -> IMP + NADP+ + Ammonium in the cytosol. GMP Reductase (EC 1.7.1.7), encoded by 1202533.3.944.peg.
- H2O + IMP + NAD+ -> H+ + NADH + Xanthosine 5-phosphate in the cytosol. IMP Dehydrogenase (EC 1.1.1.205), encoded by 1202533.3.3540_19.peg.
- ATP + L-glutamine + H2O + Xanthosine 5-phosphate -> AMP + L-glutamate + GMP + 2 H+ + Diphosphate in the cytosol. GMP Synthase (EC 6.3.5.2), encoded by 1202533.3.5014_17.peg.
- GMP + H2O -> Guanosine + phosphate in the cytosol. 5-Nucleotidase (GMP) (EC 3.1.3.5), encoded by g.31084.CDS.2498.
- Guanosine + H2O -> Guanine + D-ribose in the cytosol. Guanosine ribohydrolase (EC 3.2.2.1), encoded by g.31084.CDS.3725 or g.31084.CDS.1333.
- Guanosine + H2O + H+ <-> Ammonium + xanthosine in the cytosol. Guanosine Aminohydrolase (EC 3.5.4.15), encoded by g.31084.CDS.3564.
- H2O + xanthosine -> D-ribose + Xanthine in the cytosol. Xanthosine hydrolase (EC 3.2.2.8), encoded by g.31084.CDS.3725 or g.31084.CDS.1333.
- H2O + Xanthosine 5-phosphate -> phosphate + xanthosine in the cytosol. 5-Nucleotidase (XMP) (EC 3.1.3.5), encoded by g.31084.CDS.2498.

Genes: g.31084.CDS.784, g.31084.CDS.3866, g.31084.CDS.1953, g.31084.CDS.1352, g.31084.CDS.4619, 1202533.3.4194_17.peg, g.31084.CDS.4048, g.31084.CDS.3584, g.31084.CDS.1710, g.31084.CDS.2282, 1202533.3.673.peg, 1202533.3.800.peg, g.31084.CDS.1967, g.31084.CDS.2465, g.31084.CDS.2194, g.31084.CDS.2685, g.31084.CDS.5224, g.31084.CDS.5059, g.31084.CDS.480, g.31084.CDS.4075, g.31084.CDS.1365, g.31084.CDS.305, g.31084.CDS.3128, g.31084.CDS.2944, g.31084.CDS.2826, 1202533.3.944.peg, 1202533.3.5014_17.peg, g.31084.CDS.3725, g.31084.CDS.1333, g.31084.CDS.4864, g.31084.CDS.3172, g.31084.CDS.3812, g.31084.CDS.4956, g.31084.CDS.4836, 1202533.3.3540_19.peg, g.31084.CDS.2213, 1202533.3.2496_16.peg, g.31084.CDS.2498, g.31084.CDS.1604, g.31084.CDS.2081, g.31084.CDS.2453, g.31084.CDS.2881, g.31084.CDS.3749, 1202533.3.5004_4.peg, 1202533.3.2602_20.peg, g.31084.CDS.212, g.31084.CDS.3564